EMBL GEMs Shewanella loihica PV 4: Alanine and Aspartate Metabolism
Organism: Shewanella loihica PV 4
7 reactions and 8 genes.
The model file names no subsystems; reactions are grouped by the subsystem or pathway that their identifiers have in BiGG, VMH, KEGG or MetaCyc, so a group may be only a fragment of its pathway.

- L-Alanine ⇌ D-Alanine in the cytosol. Alanine racemase (EC 5.1.1.1), encoded by WP_011867073.1.
- 2-Oxoglutarate + L-Alanine ⇌ L-Glutamate + Pyruvate in the cytosol. L-alanine transaminase (EC 2.6.1.2), encoded by WP_011865712.1.
- 2-Oxoglutarate + L-Aspartate ⇌ L-Glutamate + Oxaloacetate in the cytosol. Aspartate transaminase (EC 2.6.1.1), encoded by WP_011865797.1.
- L-Alanine + Oxaloacetate ⇌ L-Aspartate + Pyruvate in the cytosol. E L-alanine-alpha-keto acid aminotransferase (EC 2.6.1.12), encoded by WP_011864100.1.
- L-Aspartate + ATP + L-Glutamine + H2O → AMP + L-Asparagine + L-Glutamate + H+ + Diphosphate in the cytosol. Asparagine synthase (glutamine-hydrolysing) (EC 6.3.5.4), encoded by WP_011865308.1 or WP_011866834.1.
- L-Asparagine + H2O → L-Aspartate + Ammonium in the cytosol. L-asparaginase (EC 3.5.1.38), encoded by WP_011865738.1 or WP_049766578.1.
- L-Asparagine + H2O → L-Aspartate + Ammonium in the periplasm. L-asparaginase (EC 3.5.1.38), encoded by WP_011865738.1.

Genes: WP_011867073.1, WP_011865712.1, WP_011865738.1, WP_049766578.1, WP_011865308.1, WP_011866834.1, WP_011865797.1, WP_011864100.1